UMP biosynthesis via de novo pathway in Thermoanaerobacterium thermosaccharolyticum DSM 571

Class: Pyrimidine metabolism. Proteins placed by automatic annotation (unreviewed entries).

Sub-pathway: (S)-dihydroorotate from bicarbonate
Step 1 of 3: carbamoyl-phosphate synthase (glutamine-hydrolyzing) (EC 6.3.5.5); glutaminase (EC 3.5.1.2). Genes: carA (Tthe_0244, D9TQ32)
  hydrogencarbonate + L-glutamine + 2 ATP + H2O = carbamoyl phosphate + L-glutamate + 2 ADP + phosphate + 2 H(+) [RHEA:18633]
  L-glutamine + H2O = L-glutamate + NH4(+) [RHEA:15889]
Step 1 of 3: carbamoyl-phosphate synthase (glutamine-hydrolyzing) (EC 6.3.5.5); carbamoyl-phosphate synthase (ammonia) (EC 6.3.4.16). Genes: carB (Tthe_0245, D9TQ33)
  hydrogencarbonate + L-glutamine + 2 ATP + H2O = carbamoyl phosphate + L-glutamate + 2 ADP + phosphate + 2 H(+) [RHEA:18633]
  hydrogencarbonate + NH4(+) + 2 ATP = carbamoyl phosphate + 2 ADP + phosphate + 2 H(+) [RHEA:18029]
Step 2 of 3: aspartate carbamoyltransferase (EC 2.1.3.2). Genes: pyrB (Tthe_1544, D9TNT5)
  carbamoyl phosphate + L-aspartate = N-carbamoyl-L-aspartate + phosphate + H(+) [RHEA:20013]
Step 3 of 3: dihydroorotase (EC 3.5.2.3). Genes: pyrC (Tthe_1543, D9TNT4)
  (S)-dihydroorotate + H2O = N-carbamoyl-L-aspartate + H(+) [RHEA:24296]

Sub-pathway: orotate from (S)-dihydroorotate (NAD(+) route)
Step 1 of 1: dihydroorotate dehydrogenase (NAD(+)) (EC 1.3.1.14). Genes: pyrD (Tthe_1540, D9TNT1)
  (S)-dihydroorotate + NAD(+) = orotate + NADH + H(+) [RHEA:13513]
  (S)-dihydroorotate + A = orotate + AH2 [RHEA:18073]

Sub-pathway: UMP from orotate
Step 1 of 2: orotate phosphoribosyltransferase (EC 2.4.2.10). Genes: pyrE (Tthe_1539, D9TNT0)
  orotidine 5'-phosphate + diphosphate = orotate + 5-phospho-alpha-D-ribose 1-diphosphate [RHEA:10380]
Step 2 of 2: orotidine-5'-phosphate decarboxylase (EC 4.1.1.23). Genes: pyrF (Tthe_1542, D9TNT3)
  orotidine 5'-phosphate + H(+) = UMP + CO2 [RHEA:11596]

Not placed at a step:
Other members. Genes: pyrK (Tthe_1541, D9TNT2)
